Organism: Solanum lycopersicum
Source: MapMan bin assignment (PLAZA 5.0)

Genes assigned to this bin (2):
- LOC104645911 (transcription initiation factor TFIID subunit 8)
- Solyc09g008150.3

MapMan bin: RNA biosynthesis > RNA polymerase II-dependent transcription > transcription co-activation > TFIId complex > component TAF8
Identifier: 15.3.4.2.6
Parent bin: RNA biosynthesis > RNA polymerase II-dependent transcription > transcription co-activation > TFIId complex
